EMBL GEMs Methylophilus methylotrophus DSM 46235 ATCC 53528: Transport, Outer Membrane
Organism: Methylophilus methylotrophus DSM 46235 ATCC 53528
18 reactions and 11 genes.
The model file names no subsystems; reactions are grouped by the subsystem or pathway that their identifiers have in BiGG, VMH, KEGG or MetaCyc, so a group may be only a fragment of its pathway.

- Arsenate [extracellular space] <-> Arsenate [periplasm]. Arsenate transporter (extracellular to periplasm), encoded by WP_026295436.1.
- Chromate [extracellular space] <-> Chromate [periplasm]. Cromate transport via diffusion (extracellular to periplasm), encoded by WP_026295436.1.
- Dodecanoate (n-C12:0) [extracellular space] -> Dodecanoate (n-C12:0) [periplasm]. Fatty acid (dodecanoate) transport via facilitated irreversible diffusion (extracellular to periplasm), encoded by WP_018987418.1.
- Guanine [extracellular space] <-> Guanine [periplasm]. Guanine transport via diffusion (extracellular to periplasm), encoded by WP_026295436.1.
- Hexadecanoate (n-C16:0) [extracellular space] -> Hexadecanoate (n-C16:0) [periplasm]. Hexadecanoate transport via facilitated irreversible diffusion (extracellular to periplasm), encoded by WP_018987418.1.
- Hexadecenoate (n-C16:1) [extracellular space] -> Hexadecenoate (n-C16:1) [periplasm]. Hexadecenoate transport via facilitated irreversible diffusion (extracellular to periplasm), encoded by WP_018987418.1.
- KDO(2)-lipid IV(A) [periplasm] -> KDO(2)-lipid IV(A) [extracellular space]. KDO(2)-lipid IV A transport via vector (periplasm to extracellular), no gene assigned.
- Octadecanoate (n-C18:0) [extracellular space] -> Octadecanoate (n-C18:0) [periplasm]. Octadecanoate transport via facilitated irreversible diffusion (extracellular to periplasm), encoded by WP_018987418.1.
- Octadecenoate (n-C18:1) [extracellular space] -> Octadecenoate (n-C18:1) [periplasm]. Octadecenoate (n-C18:1) transport via facilitated irreversible diffusion (extracellular to periplasm), encoded by WP_018987418.1.
- Oxalate [extracellular space] <-> Oxalate [periplasm]. Oxalate:Formate antiporter (extracellular to periplasm), encoded by WP_026295436.1.
- H+ [periplasm] + Salmochelin-S4-Fe-III [extracellular space] -> H+ [cytosol] + Salmochelin-S4-Fe-III [periplasm]. Salmochelin S4 Fe III transport via ton system extracellular, encoded by (WP_018987325.1 and WP_018987486.1 and WP_033413055.1 and WP_081620831.1) or (WP_018987325.1 and WP_018987486.1 and WP_033413588.1 and WP_081620831.1).
- Toluene [extracellular space] <-> Toluene [periplasm]. Toluene  outer membrane porin transport, encoded by WP_018986432.1 or WP_026295436.1.
- Tetradecanoate (n-C14:0) [extracellular space] -> Tetradecanoate (n-C14:0) [periplasm]. Tetradecanoate transport via facilitated irreversible diffusion (extracellular to periplasm), encoded by WP_018987418.1.
- Tetradecenoate (n-C14:1) [extracellular space] -> Tetradecenoate (n-C14:1) [periplasm]. Tetradecenoate transport via facilitated irreversible diffusion (extracellular to periplasm), encoded by WP_018987418.1.
- Novobiocin [extracellular space] <-> Novobiocin [periplasm]. Novobiocin transport via diffusion (extracellular to periplasm), spontaneous (no gene).
- H+ [periplasm] + Novobiocin [periplasm] -> H+ [cytosol] + Novobiocin [extracellular space]. Novobiocin transport via TolC system, encoded by WP_018986425.1 and WP_018986426.1 and WP_018987591.1.
- Rifampin [extracellular space] <-> Rifampin [periplasm]. Rifampin transport via diffusion (extracellular to periplasm), spontaneous (no gene).
- H+ [periplasm] + Rifampin [periplasm] -> H+ [cytosol] + Rifampin [extracellular space]. Rifampin transport via TolC system, encoded by WP_018986425.1 and WP_018986426.1 and WP_018987591.1.